# RNA processing > RNA modification > mRNA methylation > adenosine N6-methylation > adenosine N6-methyltransferase complex > component MTA

Organism: Spirodela polyrhiza
Source: MapMan bin assignment (MapMan store resource 545)

Genes assigned to this bin (1):
- spipo16g0009100

Identifier: 16.2.5.1.1.1
Parent bin: RNA processing > RNA modification > mRNA methylation > adenosine N6-methylation > adenosine N6-methyltransferase complex
